Glycogen biosynthesis in Methanoculleus bourgensis MS2

Class: Glycan biosynthesis. Proteins placed by automatic annotation (unreviewed entries).

Other members. Genes: glgB (BN140_2271, I7LNL3)
